Organism: Tripterygium wilfordii
Source: MapMan bin assignment (PLAZA 5.0)

Methylation (18):
TWI12G1393, TWI14G0111, TWI18G1220, TWI23G0887, TWI32G1036, TWI36G0019, TWI36G0273, TWI36G0301, TWI38G0042, TWI39G0120, TWI39G0283, TWI53G0806, TWI53G1874, TWI59G0097, TWI63G0307, TWI74G0062, TWI75G1515, TWI77G0371

Pseudouridylation (9):
TWI12G1387, TWI18G0071, TWI18G0514, TWI32G1207, TWI34G0161, TWI36G0730, TWI53G1524, TWI74G0240, TWI75G0260

MapMan bin: Protein biosynthesis > ribosome biogenesis > rRNA biosynthesis > post-transcriptional rRNA modification
Identifier: 17.1.1.2
Parent bin: Protein biosynthesis > ribosome biogenesis > rRNA biosynthesis
Child terms with annotated genes: Protein biosynthesis > ribosome biogenesis > rRNA biosynthesis > post-transcriptional rRNA modification > methylation (18); Protein biosynthesis > ribosome biogenesis > rRNA biosynthesis > post-transcriptional rRNA modification > pseudouridylation (9)
